Tricarboxylic acid cycle in Microvirga guangxiensis

Class: Carbohydrate metabolism. Proteins placed by automatic annotation (unreviewed entries).

Sub-pathway: isocitrate from oxaloacetate
Step 1 of 2: citrate synthase (unknown stereospecificity) (EC 2.3.3.16); citrate (Si)-synthase (EC 2.3.3.1). Genes: SAMN02927923_02510 (A0A1G5J4M5)
  oxaloacetate + acetyl-CoA + H2O = citrate + CoA + H(+) [RHEA:16845]
Step 2 of 2: aconitate hydratase (EC 4.2.1.3); 2-methylisocitrate dehydratase (EC 4.2.1.99). Genes: SAMN02927923_00726 (A0A1G5DN36)
  citrate = D-threo-isocitrate [RHEA:10336]
  (2S,3R)-3-hydroxybutane-1,2,3-tricarboxylate = 2-methyl-cis-aconitate + H2O [RHEA:17941]

Sub-pathway: succinate from succinyl-CoA (ligase route)
Step 1 of 1: succinate--CoA ligase (ADP-forming) (EC 6.2.1.5); succinate--CoA ligase (GDP-forming) (EC 6.2.1.4). Genes: sucD (SAMN02927923_00905, A0A1G5E7S7)
  succinate + ATP + CoA = succinyl-CoA + ADP + phosphate [RHEA:17661]
  GTP + succinate + CoA = succinyl-CoA + GDP + phosphate [RHEA:22120]
Step 1 of 1: succinate--CoA ligase (ADP-forming) (EC 6.2.1.5); succinate--CoA ligase (GDP-forming) (EC 6.2.1.4); malate--CoA ligase (EC 6.2.1.9). Genes: sucC (SAMN02927923_00903, A0A1G5E6S5)
  succinate + ATP + CoA = succinyl-CoA + ADP + phosphate [RHEA:17661]
  GTP + succinate + CoA = succinyl-CoA + GDP + phosphate [RHEA:22120]
  (S)-malate + ATP + CoA = (S)-malyl-CoA + ADP + phosphate [RHEA:26193]

Sub-pathway: fumarate from succinate (eukaryal route)
Step 1 of 1: succinate dehydrogenase (EC 1.3.5.1). Genes: SAMN02927923_00897 (A0A1G5E640), SAMN02927923_00898 (A0A1G5E6L3)
  a quinone + succinate = fumarate + a quinol [RHEA:40523]

Sub-pathway: (S)-malate from fumarate
Step 1 of 1: fumarate hydratase (EC 4.2.1.2). Genes: fumC (SAMN02927923_02016, A0A1G5I164)
  (S)-malate = fumarate + H2O [RHEA:12460]

Not placed at a step:
Other members. Genes: SAMN02927923_00896 (A0A1G5E6B2), SAMN02927923_02813 (A0A1G5JPV4)
